Organism: Agarivorans gilvus WH0801, genome GCF_001420915.1 (Gammaproteobacteria); 3 of 3 orthologous groups of one pathway present.

- ThrB, Homoserine kinase (COG0083; EC 2.7.1.39): AR383_RS08515 (WP_055732743.1, 322 aa)
- SrkA, Homoserine kinase (COG2334; EC 2.7.1.39): AR383_RS12540 (WP_055735035.1, 323 aa), AR383_RS18355 (WP_198150173.1, 198 aa)
- ThrC, Threonine synthase (COG0498; EC 4.2.3.1): AR383_RS08510 (WP_055732742.1, 425 aa)

Pathway or system: Threonine biosynthesis.
